One subsystem of Gut microbiome atlas model msp_1527, a genome-scale metabolic model of unclassified Lachnospiraceae (metagenomic species pangenome msp_1527): 4 reactions.
The model file names no subsystems; reactions are grouped by the subsystem or pathway that their identifiers have in BiGG, VMH, KEGG or MetaCyc, so a group may be only a fragment of its pathway.

reaction | equation | compartment | EC | gene rule | PMID
L-Phenylalanine:2-oxoglutarate aminotransferase | 2-Oxoglutarate + L-Phenylalanine <-> L-Glutamate + Phenylpyruvate | cytosol | 2.6.1.1, 2.6.1.1, 2.6.1.9, 2.6.1.5, 2.6.1.57, 2.6.1.58, 2.6.1.9 | - | -
Succinyl-CoA:acetyl-CoA C-acyltransferase | CoA + 3-Oxoadipyl-CoA -> Acetyl-CoA + Succinyl-CoA | cytosol | 2.3.1.16, 2.3.1.174 | - | -
S-Adenosyl-L-methionine:caffeoyl-CoA 3-O-methyltransferase | S-Adenosyl-L-methionine + Caffeoyl-CoA -> S-Adenosyl-homocysteine + H+ + Feruloyl-CoA | cytosol | 2.1.1.104 | - | -
Phenylpropanoate:NAD+ delta2-oxidoreductase | NADH + H+ + (E)-Cinnamate -> NAD + Phenylpropanoate | cytosol | 1.3.1.31 | - | -

Subsystem: Phenylalanine metabolism